Organism: Mycolicibacterium hodleri. Proteins placed by automatic annotation (unreviewed entries).

Member: dTDP-4-dehydrorhamnose 3,5-epimerase (EC 5.1.3.13). Genes: rfbC (EAH80_12475, A0A502EDC8), rfbC (D8S82_31850, A0A544VR62)
  dTDP-4-dehydro-6-deoxy-alpha-D-glucose = dTDP-4-dehydro-beta-L-rhamnose [RHEA:16969]
Other members. Genes: rfbD (EAH80_13465, A0A502EC02), D8S82_17230 (A0A544VZF9), rfbD (D8S82_05155, A0A544W5T8)

Pathway: dTDP-L-rhamnose biosynthesis (carbohydrate biosynthesis) in Mycolicibacterium hodleri.
